Phosphatidylethanolamine biosynthesis in Marinobacter nitratireducens

Class: Phospholipid metabolism. Proteins placed by automatic annotation (unreviewed entries).

Sub-pathway: phosphatidylethanolamine from CDP-diacylglycerol
Step 2 of 2: phosphatidylserine decarboxylase (EC 4.1.1.65). Genes: psd (D777_01873, A0A072N1I1)
  a 1,2-diacyl-sn-glycero-3-phospho-L-serine + H(+) = a 1,2-diacyl-sn-glycero-3-phosphoethanolamine + CO2 [RHEA:20828]
